Organism: Digitaria exilis
Source: MapMan bin assignment (PLAZA 5.0)

Genes assigned to this bin (1):
- Dexi7B01G0011280

MapMan bin: RNA biosynthesis > RNA polymerase II-dependent transcription > transcription elongation > ELONGATOR transcription elongation complex > component ELP3
Identifier: 15.3.5.2.3
Parent bin: RNA biosynthesis > RNA polymerase II-dependent transcription > transcription elongation > ELONGATOR transcription elongation complex
